Dafachronic acid biosynthesis in Aedes aegypti

Class: Steroid hormone biosynthesis. Proteins placed by automatic annotation (unreviewed entries).

Member: cholesterol 7-desaturase (EC 1.14.19.21). Genes: 5574523 (A0A1S4FSG8)
  cholesterol + NADPH + O2 + H(+) = 7-dehydrocholesterol + NADP(+) + 2 H2O [RHEA:45024]
  cholesterol + NADH + O2 + H(+) = 7-dehydrocholesterol + NAD(+) + 2 H2O [RHEA:51644]
